# Polyamine metabolism > cadaverine biosynthesis > lysine decarboxylase

Organism: Setaria viridis
Source: MapMan bin assignment (PLAZA 5.0)

Genes assigned to this bin (1):
- LOC117839636 (uncharacterized LOC117839636)

Identifier: 8.3.1
Parent bin: Polyamine metabolism > cadaverine biosynthesis
